A pathway in Bos taurus.


Also drawn, without a connecting line: BTNL8; VSIG2; VGLL1; KRT6A; FAM3D; TSPAN8; UCA1; AGR2; ST6GALNAC1; S100A2; KRT7; AGR3; ANXA10; LY6D; KRT15; CTSE; PRR15L; SPRR1B; KRT17; LOC400573; CYP3A4 (CYP3A76); SPRR3; FAM83A (SACK1A); LYZ; MYO1A; LEMD1; SCEL; TFF1; CLRN3; SERPINB4; FGFBP1; TFF2; KRT20; CTSV; GPR87; TFF3; CDH17; DHRS9; TNS4; LGALS4; SPINK4; AREG; SLC2A1; PLA2G10 (LOC613966); REG4; CST6; ANXA8L1; CEACAM6; SERPINB3

Genes and proteins (43): MYO1A, TNS4, CYP3A76, TFF2, SCEL, KRT17, CST6, FGFBP1, VGLL1, LYZ, AGR2, PRR15L, LY6D, KRT6A, SERPINB4, ANXA8L1, LOC613966, ST6GALNAC1, S100A2, KRT15, CTSV, VSIG2, TSPAN8, LGALS4, SACK1A, REG4, LEMD1, AGR3, TFF3, SLC2A1, TFF1, KRT7, CDH17, DHRS9, KRT20, SPINK4, CTSE, ANXA10, AREG, CLRN3, SERPINB3, FAM3D, GPR87

Pathway name: Pancreatic cancer subtypes
Organism: Bos taurus. WikiPathways WP5390.
This pathway was inferred from Homo sapiens pathway WP5390.gpml (WP5390_r137335) with a 86.0% conversion rate.
Classified as: pancreatic cancer pathway; cancer; cancer pathway; pancreatic cancer

This is an annotated list of genes associated with the classical and basal-like subtypes of pancreatic cancer. Based on: Moffitt et al., 2015 (doi:10.1038/ng.3398).

Diagram labels: Classical subtype; Basal-like subtype
References:
- Moffitt RA et al. (2015) Virtual microdissection identifies distinct tumor- and stroma-specific subtypes of pancreatic ductal adenocarcinoma. Nat Genet. PMID 26343385